Pathway: Proteasome - Bidens hawaiensis
KEGG pathway bhw03050
Organism: Bidens hawaiensis (Eukaryotes > Plants > Eudicots > Daisy family)
Projected from a reference pathway through KEGG orthologs, so not all of it need apply to this organism.
Only part of this genome's gene assignments is listed here.
Class: Genetic Information Processing > Folding, sorting and degradation

## Genes
143542490: proteasome subunit alpha type-6-like [K02730; EC 3.4.25.1]
143535285: proteasome subunit beta type-3-A-like [K02735; EC 3.4.25.1]
143566716: proteasome subunit beta type-3-A-like [K02735; EC 3.4.25.1]
143596930: proteasome subunit beta type-3-A-like [K02735; EC 3.4.25.1]
143537212: proteasome subunit beta type-4 [K02736; EC 3.4.25.1]
143635186: proteasome subunit beta type-6 [K02738; EC 3.4.25.1]
143569009: proteasome subunit beta type-7-B-like [K02739; EC 3.4.25.1]
143583035: 26S proteasome non-ATPase regulatory subunit 2 homolog A-like [K03028]
143621292: 26S proteasome non-ATPase regulatory subunit 2 homolog A-like [K03028]
143558311: 26S proteasome non-ATPase regulatory subunit 14 homolog [K03030]
143560100: 26S proteasome non-ATPase regulatory subunit 14 homolog [K03030]
143595850: 26S proteasome non-ATPase regulatory subunit 14 homolog [K03030]
143600766: 26S proteasome non-ATPase regulatory subunit 1 homolog A-like [K03032]
143620360: 26S proteasome non-ATPase regulatory subunit 1 homolog B-like [K03032]
143581904: 26S proteasome regulatory subunit 7 homolog A-like [K03061]
143587130: 26S proteasome regulatory subunit S10B homolog B [K03064]
143575675: 26S proteasome regulatory subunit 6A homolog [K03065]
143568165: 26S proteasome regulatory subunit RPN13-like [K06691]
143581835: putative proteasome inhibitor [K06700]
143543032: cyclin-B1-2-like [K11599]
